Organism: Xylanimonas oleitrophica. Proteins placed by automatic annotation (unreviewed entries).

Member: glycine hydroxymethyltransferase (EC 2.1.2.1). Genes: glyA (DNL40_00785, A0A2W5WU18)
  (6R)-5,10-methylene-5,6,7,8-tetrahydrofolate + glycine + H2O = (6S)-5,6,7,8-tetrahydrofolate + L-serine [RHEA:15481]
Member: methylenetetrahydrofolate dehydrogenase (NADP(+)) (EC 1.5.1.5); methenyltetrahydrofolate cyclohydrolase (EC 3.5.4.9). Genes: folD (DNL40_00790, A0A2W5WUY2)
  (6R)-5,10-methylene-5,6,7,8-tetrahydrofolate + NADP(+) = (6R)-5,10-methenyltetrahydrofolate + NADPH [RHEA:22812]
  (6R)-5,10-methenyltetrahydrofolate + H2O = (6R)-10-formyltetrahydrofolate + H(+) [RHEA:23700]

Pathway: tetrahydrofolate interconversion (one-carbon metabolism) in Xylanimonas oleitrophica.
